MapMan bin: DNA damage response > nonhomologous end-joining (NHEJ) repair > protein ADP-ribosyltransferase (PARP3)
Species: Eucalyptus grandis
Database: MapMan bin assignment (PLAZA 5.0)
Identifier: 14.4.4
Parent bin: DNA damage response > nonhomologous end-joining (NHEJ) repair

Genes assigned to this bin (1):
- LOC104421296 (protein ADP-ribosyltransferase PARP3)
